mRNA surveillance pathway - Sander lucioperca (pikeperch)
KEGG pathway sluc03015
Organism: Sander lucioperca (pikeperch) (Eukaryotes > Animals > Fishes > other Teleostei)
Derived from the reference map by orthology, which does not show that the pathway is active here.
Class: Genetic Information Processing > Translation

Interactions and regulation (reference wiring, genes placed by orthology):
ncbp1 binds ncbp2.
nudt21 binds cpsf6/116067740 [CPSF6_7].
clp1 binds pcf11.
The complex of fip1l1b/fip1l1a + cpsf2 + cpsf1 + cpsf4 binds the complex of wdr33 + wdr82 + ppp1cc group (ppp1cc, ppp1cab, ppp1caa, 116036060 [PPP1C], 116057556 [PPP1C], 116066279 [PPP1C]) + ssu72.
nxf1a binds nxt2.
sympk binds the complex of cstf1 + cstf2 + cstf3.
msi1b group (msi1b, dazap1, 116034441 [MSI], 116064801 [MSI]) binds pabpc4 group (pabpc4, pabpc1b, pabpc1l, pabpc1a).
etf1a binds the complex of upf2 + upf3a/upf3b.
The complex of upf2 + upf3a/upf3b binds gspt1l/gspt1.
gspt1l/gspt1 binds pabpc4 group.
smg1 binds ppp2cab group (ppp2cab, ppp2r1bb, ppp2r2ab, ppp2r2ca, ppp2r2d, ppp2r2ba, ppp2r3b, ppp2r3a, ppp2r3c, ppp2r5eb, ppp2r5ca, ppp2r5b, ppp2r5d, ppp2r5cb, ppp2r5a, 116056640 [PPP2C], 116064419 [PPP2C], 116052560 [PPP2R2], 116054356 [PPP2R2], 118494581 [PPP2R5]) and smg7.
smg7 binds smg5.
ppp2cab group binds smg5 and smg6.
hbs1l binds pelo.

Genes:
rnmt (116067118): mRNA (guanine-N7-)-methyltransferase [K00565; EC 2.1.1.56]
etf1a (116052497): peptide chain release factor subunit 1 [K03265]
gspt1l (116045039): peptide chain release factor subunit 3 [K03267]
gspt1 (116048761): peptide chain release factor subunit 3 [K03267]
ppp2r1bb (116047957): serine\/threonine-protein phosphatase 2A 65 kDa regulatory subunit A beta isoform [K03456]
ppp2r2ab (116034709): serine\/threonine-protein phosphatase 2A 55 kDa regulatory subunit B alpha isoform [K04354]
ppp2r2ca (116040488): protein phosphatase 2, regulatory subunit B, gamma a [K04354]
116052560: serine\/threonine-protein phosphatase 2A 55 kDa regulatory subunit B beta isoform isoform X1 [K04354]
116054356: serine\/threonine-protein phosphatase 2A 55 kDa regulatory subunit B alpha isoform-like [K04354]
ppp2r2d (116055351): serine\/threonine-protein phosphatase 2A 55 kDa regulatory subunit B delta isoform [K04354]
ppp2r2ba (116064222): serine\/threonine-protein phosphatase 2A 55 kDa regulatory subunit B beta isoform isoform X1 [K04354]
ppp2cab (116056074): serine/threonine-protein phosphatase 2A catalytic subunit alpha isoform [K04382; EC 3.1.3.16]
116056640: serine/threonine-protein phosphatase 2A catalytic subunit beta isoform [K04382; EC 3.1.3.16]
116064419: serine/threonine-protein phosphatase 2A catalytic subunit alpha isoform [K04382; EC 3.1.3.16]
sympk (116043158): symplekin [K06100]
116036060: serine/threonine-protein phosphatase PP1 catalytic subunit [K06269; EC 3.1.3.16]
ppp1cc (116051660): serine/threonine-protein phosphatase PP1 catalytic subunit [K06269; EC 3.1.3.16]
116057556: serine/threonine-protein phosphatase PP1 catalytic subunit [K06269; EC 3.1.3.16]
ppp1cab (116061060): serine/threonine-protein phosphatase PP1 catalytic subunit [K06269; EC 3.1.3.16]
ppp1caa (116063908): serine/threonine-protein phosphatase PP1 catalytic subunit [K06269; EC 3.1.3.16]
116066279: serine/threonine-protein phosphatase PP1 catalytic subunit [K06269; EC 3.1.3.16]
pelo (116061059): protein pelota [K06965]
smg1 (116045023): serine/threonine-protein kinase SMG1 isoform X1 [K08873; EC 2.7.11.1]
smg6 (116037000): protein SMG6 [K11124; EC 3.1.-.-]
smg5 (116036041): protein SMG5 [K11125]
ppp2r3b (116039031): serine\/threonine-protein phosphatase 2A regulatory subunit B'' subunit beta isoform X1 [K11583]
ppp2r3a (116057528): serine\/threonine-protein phosphatase 2A regulatory subunit B'' subunit alpha isoform X1 [K11583]
ppp2r3c (116065735): serine\/threonine-protein phosphatase 2A regulatory subunit B'' subunit gamma [K11583]
ppp2r5eb (116036722): protein phosphatase 2, regulatory subunit B', epsilon isoform X1 [K11584]
ppp2r5ca (116037859): serine\/threonine-protein phosphatase 2A 56 kDa regulatory subunit gamma isoform isoform X3 [K11584]
ppp2r5b (116042342): serine\/threonine-protein phosphatase 2A 56 kDa regulatory subunit beta isoform isoform X1 [K11584]
ppp2r5d (116064185): LOW QUALITY PROTEIN: serine\/threonine-protein phosphatase 2A 56 kDa regulatory subunit delta isoform [K11584]
ppp2r5cb (116066066): protein phosphatase 2, regulatory subunit B', gamma b isoform X1 [K11584]
ppp2r5a (116066435): serine\/threonine-protein phosphatase 2A 56 kDa regulatory subunit alpha isoform isoform X1 [K11584]
118494581: serine\/threonine-protein phosphatase 2A 56 kDa regulatory subunit delta isoform isoform X1 [K11584]
acin1b (116043337): apoptotic chromatin condensation inducer in the nucleus [K12875]
rbm8a (116036104): RNA-binding protein 8A [K12876]
magoh (116063217): protein mago nashi [K12877]
116039657: THO complex subunit 4 [K12881]
alyref (116065363): THO complex subunit 4 [K12881]
ncbp1 (116062479): nuclear cap-binding protein subunit 1 [K12882]
ncbp2 (116039128): nuclear cap-binding protein subunit 2 [K12883]
eif4a3 (116049148): ATP-dependent RNA helicase [K13025; EC 5.6.2.7]
taf15 (116045567): RNA-binding protein FUS [K13098]
fus (116063760): RNA-binding protein FUS [K13098]
116063767: RNA-binding protein FUS [K13098]
pnn (116065674): pinin [K13114]
pabpc4 (116042465): polyadenylate-binding protein [K13126]
pabpc1b (116047399): polyadenylate-binding protein [K13126]
pabpc1l (116062209): polyadenylate-binding protein [K13126]
pabpc1a (116066572): polyadenylate-binding protein [K13126]
srrm1 (116042524): serine/arginine repetitive matrix protein 1 [K13171]
rngtt (116066138): mRNA-capping enzyme [K13917; EC 2.7.7.50, 3.6.1.74]
nxf1a (116052392): nuclear RNA export factor [K14284]
nxt2 (116036603): NTF2-related export protein 1/2 [K14285]
pym1 (116043483): partner of Y14 and mago [K14294]
casc3 (116049972): protein CASC3 [K14323]
sap18 (116044607): histone deacetylase complex subunit SAP18 [K14324]
116059331: RNA-binding protein with serine-rich domain 1-like [K14325]
upf2 (116047917): regulator of nonsense transcripts 2 [K14327]
upf3a (116039792): regulator of nonsense transcripts 3 [K14328]
upf3b (116052287): regulator of nonsense transcripts 3 [K14328]
papolg (116039363): poly(A) polymerase [K14376; EC 2.7.7.19]
pabpn1l (116034033): polyadenylate-binding protein 2 [K14396]
pabpn1 (116046295): polyadenylate-binding protein 2 [K14396]
nudt21 (116060656): cleavage and polyadenylation specificity factor subunit 5 [K14397]
cpsf6 (116060065): cleavage and polyadenylation specificity factor subunit 6/7 [K14398]
116067740: cleavage and polyadenylation specificity factor subunit 6/7 [K14398]
clp1 (116052629): polyribonucleotide 5'-hydroxyl-kinase [K14399; EC 2.7.1.78]
pcf11 (116062746): pre-mRNA cleavage complex 2 protein Pcf11 [K14400]
cpsf1 (116041232): cleavage and polyadenylation specificity factor subunit 1 [K14401]
cpsf2 (116066115): cleavage and polyadenylation specificity factor subunit 2 [K14402]
cpsf4 (116065281): cleavage and polyadenylation specificity factor subunit 4 [K14404]
fip1l1b (116040485): pre-mRNA 3'-end-processing factor FIP1 [K14405]
fip1l1a (116058970): pre-mRNA 3'-end-processing factor FIP1 [K14405]
cstf1 (116050237): cleavage stimulation factor subunit 1 [K14406]
cstf2 (116052381): cleavage stimulation factor subunit 2 [K14407]
cstf3 (116060653): cleavage stimulation factor subunit 3 [K14408]
smg7 (116052713): protein SMG7 [K14409]
116034441: RNA-binding protein Musashi [K14411]
msi1b (116050592): RNA-binding protein Musashi [K14411]
dazap1 (116053071): RNA-binding protein Musashi [K14411]
116064801: RNA-binding protein Musashi [K14411]
hbs1l (116066035): elongation factor 1 alpha-like protein [K14416]
wdr82 (116051288): WD repeat-containing protein 82 isoform X1 [K14962]
wdr33 (116056354): polyadenylation factor subunit 2 [K15542]
ssu72 (116041624): RNA polymerase II subunit A C-terminal domain phosphatase SSU72 [K15544; EC 3.1.3.16]
ddx19a (116043653): ATP-dependent RNA helicase DDX19/DBP5 [K18655; EC 5.6.2.7]
116067439: ATP-dependent RNA helicase DDX19/DBP5 [K18655; EC 5.6.2.7]
gle1 (116054238): nucleoporin GLE1 [K18723]
tardbpa (116040755): TAR DNA-binding protein 43 [K23600]
tardbpb (116051264): TAR DNA-binding protein 43 [K23600]
